Organism: Mycolicibacterium austroafricanum. Proteins placed by automatic annotation (unreviewed entries).

Member: enoyl-[acyl-carrier-protein] reductase (NADH) (EC 1.3.1.9). Genes: inhA_2 (AELLOGFF_02738, A0A5S9NNP8)
  a 2,3-saturated acyl-CoA + NAD(+) = a (2E)-enoyl-CoA + NADH + H(+) [RHEA:18177]
  a 2,3-saturated acyl-[ACP] + NAD(+) = a (2E)-enoyl-[ACP] + NADH + H(+) [RHEA:10240]
Other members. Genes: kasB_1 (AELLOGFF_03738, A0A5S9Q8U6), kasB_2 (AELLOGFF_05996, A0A5S9R5K8), kasA (AELLOGFF_05995, A0A5S9R7V0)

Pathway: mycolic acid biosynthesis (lipid metabolism) in Mycolicibacterium austroafricanum.
